Organism: Chitinophaga eiseniae. Proteins placed by automatic annotation (unreviewed entries).

Sub-pathway: sirohydrochlorin from precorrin-2
Step 1 of 1: precorrin-2 dehydrogenase (EC 1.3.1.76). Genes: SAMN04488128_10521 (A0A1T4TGX9), HGH91_15680 (A0A847SIV0)
  precorrin-2 + NAD(+) = sirohydrochlorin + NADH + 2 H(+) [RHEA:15613]

Pathway: siroheme biosynthesis (porphyrin-containing compound metabolism) in Chitinophaga eiseniae.
